Bifidobacterium adolescentis NB2B-16-TSAB

Carbohydrate-active enzymes of this genome, by CAZy family (locus or protein name [GenBank protein]).
Taxonomy ID: 1680
Lineage: cellular organisms; Bacteria; Bacillati; Actinomycetota; Actinomycetes; Bifidobacteriales; Bifidobacteriaceae; Bifidobacterium
Glycoside Hydrolases (GH) in 62 proteins; GlycosylTransferases (GT) in 26 proteins; Carbohydrate Esterases (CE) in 3 proteins; Carbohydrate-Binding Modules (CBM) in 19 proteins

GH1
  M5E83_10610 [UQT37370.1]
  M5E83_00535 [UQT37463.1]
GH2
  M5E83_10585 [UQT37365.1]
  M5E83_10450 [UQT37343.1]
  M5E83_10165 [UQT37295.1]
  M5E83_00555 [UQT37467.1]
GH3
  M5E83_00020 [UQT37376.1]
  M5E83_08565 [UQT37011.1]
  M5E83_03625 [UQT38010.1]
  M5E83_02470 [UQT37810.1]
  M5E83_10550 [UQT37361.1]
  M5E83_08600 [UQT37017.1]
GH5
  M5E83_08615 (fragment) [UQT37019.1]
  M5E83_08620 (fragment) [UQT37020.1]
  M5E83_08610 [UQT38427.1]
GH8
  M5E83_01755 [UQT37678.1]
GH13
  M5E83_07290 [UQT36778.1]
  M5E83_00500 (GtfA) [UQT37456.1]
  M5E83_03985 [UQT38074.1]
  M5E83_09745 [UQT37219.1]
  M5E83_02575 [UQT37827.1]
  M5E83_10310 [UQT37319.1]
  M5E83_10320 [UQT37321.1]
  M5E83_10395 [UQT37333.1]
GH13+CBM26+CBM25+CBM25
  M5E83_09260 [UQT37128.1]
GH13+CBM41
  M5E83_09065 [UQT37095.1]
GH13+CBM41+CBM41+CBM48+GH13
  M5E83_03990 (PulA) [UQT38075.1]
GH13+CBM74+CBM26+CBM25+CBM25
  M5E83_09265 [UQT37129.1]
GH25+CBM13+CBM13+CBM13
  M5E83_10020 [UQT37271.1]
GH25+CBM50
  M5E83_09510 [UQT37173.1]
GH26
  M5E83_07635 [UQT36842.1]
  M5E83_00580 [UQT37472.1]
GH30
  M5E83_08635 [UQT37023.1]
GH31
  M5E83_10555 [UQT37362.1]
GH32
  M5E83_08350 [UQT36973.1]
  M5E83_08965 [UQT37077.1]
GH35
  M5E83_09320 [UQT37139.1]
GH36
  M5E83_10420 [UQT37338.1]
  M5E83_10115 [UQT37285.1]
GH42
  M5E83_08650 [UQT37026.1]
  M5E83_10570 [UQT38452.1]
  M5E83_09315 [UQT37138.1]
GH43
  M5E83_00960 [UQT37542.1]
  M5E83_10110 [UQT37284.1]
  M5E83_00935 [UQT37537.1]
  M5E83_02400 [UQT37796.1]
  M5E83_00925 [UQT37535.1]
GH43+CBM91
  M5E83_02425 [UQT37801.1]
  M5E83_01760 [UQT37679.1]
GH51
  M5E83_10100 [UQT38444.1]
GH77
  M5E83_01800 (MalQ) [UQT37686.1]
  M5E83_10315 (MalQ) [UQT37320.1]
GH94
  M5E83_02505 [UQT37815.1]
GH120
  M5E83_01750 [UQT37677.1]
GH127
  M5E83_10120 [UQT37286.1]
GH172
  M5E83_10480 [UQT37348.1]
GHnc
  M5E83_04450 [UQT38158.1]
  M5E83_09115 (fragment) [UQT37103.1]
GT2
  M5E83_07225 [UQT36765.1]
  M5E83_09205 [UQT37119.1]
  M5E83_10015 [UQT37270.1]
  M5E83_02315 [UQT37781.1]
  M5E83_02305 [UQT37779.1]
  M5E83_09995 [UQT37266.1]
  M5E83_00745 [UQT37501.1]
GT2+GT111+GT8
  M5E83_10000 [UQT37267.1]
GT4
  M5E83_09215 [UQT37121.1]
  M5E83_09210 (fragment) [UQT37120.1]
  M5E83_02950 [UQT37893.1]
  M5E83_04220 (GlgA) [UQT38116.1]
  M5E83_09200 [UQT37118.1]
  M5E83_02270 (PelF) [UQT37772.1]
GT28
  M5E83_08005 [UQT36911.1]
GT35
  M5E83_00240 [UQT37411.1]
GT51
  M5E83_09040 [UQT37091.1]
  M5E83_00965 [UQT37543.1]
GT111+GT8
  M5E83_09980 [UQT37263.1]
GT119
  M5E83_08010 [UQT36912.1]
  M5E83_00295 [UQT37421.1]
GT122
  M5E83_09220 [UQT37122.1]
GTnc
  M5E83_03730 [UQT38028.1]
CE2
  M5E83_00530 [UQT37462.1]
CE9
  M5E83_10565 [UQT38451.1]
CE20
  M5E83_02430 [UQT37802.1]
CBM23+CBM23
  M5E83_07640 [UQT36843.1]
CBM25+CBM25
  M5E83_09195 [UQT37117.1]
CBM48+GH13
  M5E83_03765 (GlgB) [UQT38034.1]
  M5E83_01815 (GlgX) [UQT37689.1]
  M5E83_10290 [UQT37316.1]
  M5E83_03850 (GlgX) [UQT38050.1]
CBM50
  M5E83_08070 [UQT36921.1]